MapMan bin: Cell wall organisation > pectin > modification and degradation > pectin acetylation > polysaccharide O-acetyltransferase (PMR5)
Species: Glycine max
Database: MapMan bin assignment (MapMan store resource 533)
Identifier: 21.3.5.4.1
Parent bin: Cell wall organisation > pectin > modification and degradation > pectin acetylation

Genes assigned to this bin (3):
- LOC100795193 (protein PMR5)
- LOC100813612 (protein PMR5)
- LOC100818177 (protein PMR5)
